Heme O biosynthesis in Marinobacter persicus

Class: Porphyrin-containing compound metabolism. Proteins placed by automatic annotation (unreviewed entries).

Sub-pathway: heme O from protoheme
Step 1 of 1: heme o synthase (EC 2.5.1.141). Genes: cyoE (SAMN05216429_107129, A0A1I3V9P7)
  heme b + (2E,6E)-farnesyl diphosphate + H2O = Fe(II)-heme o + diphosphate [RHEA:28070]
